Aminobenzoate degradation - Nocardioides anomalus
KEGG pathway nano00627
Organism: Nocardioides anomalus (Prokaryotes > Bacteria > Actinomycetota > Nocardioides)
Genes are placed on KEGG's reference pathway by orthology. The organism may not use every step.
Only part of this genome's gene assignments is listed here.
Class: Metabolism > Xenobiotics biodegradation and metabolism

Reactions
- 4-Hydroxybenzaldehyde => 4-Hydroxybenzoate. 4-Hydroxybenzaldehyde + NAD+ + H2O <=> 4-Hydroxybenzoate + NADH + H+ (R01293, EC 1.2.1.28). Catalysed by benzaldehyde dehydrogenase (NAD): G5V58_13920.
- Benzaldehyde => Benzoate. Benzaldehyde + NAD+ + H2O <=> Benzoate + NADH + H+ (R01419, EC 1.2.1.28). Catalysed by benzaldehyde dehydrogenase (NAD): G5V58_13920.
- Crotonoyl-CoA => (S)-3-Hydroxybutanoyl-CoA. (S)-3-Hydroxybutanoyl-CoA <=> Crotonoyl-CoA + H2O (R03026, EC 4.2.1.17). Catalysed by enoyl-CoA hydratase: G5V58_14230, G5V58_15160.
- Benzamide => Benzoate. Benzamide + H2O <=> Benzoate + Ammonia (R05590, EC 3.5.1.4). Catalysed by amidase: G5V58_00075, G5V58_05440, G5V58_11535, G5V58_15365, G5V58_23995.
